Cytoskeleton organisation > microfilament network > myosin microfilament-based motor protein activities > myosin adaptor protein (MadB)
Elaeis guineensis, MapMan bin assignment (PLAZA 5.0)

Identifier: 20.2.4.5
Parent bin: Cytoskeleton organisation > microfilament network > myosin microfilament-based motor protein activities

Genes assigned to this bin (6):
- p5.00_sc00005_p0019
- p5.00_sc00037_p0042
- p5.00_sc00037_p0114
- p5.00_sc00065_p0035
- p5.00_sc00109_p0046
- p5.00_sc00109_p0047
